Glycolysis / Gluconeogenesis in Vibrio natriegens NBRC 15636 = ATCC 14048 = DSM 759
Subsystem of Vibrio-natriegens-ATCC_14048-M9 (27410/27410-2020-group-project-group-7_vibrio-natriegens), a genome-scale metabolic model of Vibrio natriegens NBRC 15636 = ATCC 14048 = DSM 759. It holds 24 reactions and 40 genes.
The model file names no subsystems; reactions are grouped by the subsystem or pathway that their identifiers have in BiGG, VMH, KEGG or MetaCyc, so a group may be only a fragment of its pathway.

- Ethanol + Nicotinamide adenine dinucleotide phosphate ⇌ Acetaldehyde + H+ + Nicotinamide adenine dinucleotide phosphate - reduced in the cytosol. Alcohol dehydrogenase (ethanol, NADP) (EC 1.1.1.1, 1.1.1.184, 1.1.1.2), encoded by WP_014234726.1 or WP_020335219.1.
- D-Glycerate 2-phosphate ⇌ H2O + Phosphoenolpyruvate in the cytosol. Enolase (EC 4.2.1.11), encoded by WP_014232985.1.
- ADP + H+ + Phosphoenolpyruvate → ATP + Pyruvate in the cytosol. Pyruvate kinase (EC 2.7.1.40), encoded by WP_014230734.1 or WP_014232490.1 or WP_020335623.1.
- L-Lactate + Nicotinamide adenine dinucleotide ⇌ H+ + Nicotinamide adenine dinucleotide - reduced + Pyruvate in the cytosol. L-lactate dehydrogenase (EC 1.1.1.27), encoded by WP_014233519.1.
- Coenzyme A + Nicotinamide adenine dinucleotide + Pyruvate → Acetyl-CoA + CO2 + Nicotinamide adenine dinucleotide - reduced in the cytosol. Pyruvate dehydrogenase (EC 2.3.1.12), encoded by WP_020336079.1 or (WP_014232944.1 and WP_014232946.1) or (WP_014234327.1 and WP_020334966.1) or (WP_020334975.1 and WP_020334977.1) or (WP_014232944.1 and WP_014232946.1 and WP_020333942.1).
- ATP + H2O + Pyruvate → AMP + 2 H+ + Phosphoenolpyruvate + Phosphate in the cytosol. Phosphoenolpyruvate synthase (EC 2.7.9.2), encoded by WP_020334436.1 or WP_020334978.1.
- Nicotinamide adenine dinucleotide + Dihydrolipolprotein → H+ + Nicotinamide adenine dinucleotide - reduced + Lipoylprotein in the cytosol. Glycine-cleavage complex (EC 1.8.1.4), encoded by WP_020336079.1.
- D-Glycerate 2-phosphate ⇌ 3-Phospho-D-glycerate in the cytosol. Phosphoglycerate mutase (EC 5.4.2.12), encoded by WP_014233217.1 or WP_020334227.1.
- 3-Phospho-D-glycerate + ATP ⇌ 3-Phospho-D-glyceroyl phosphate + ADP in the cytosol. Phosphoglycerate kinase (EC 2.7.2.3), encoded by WP_014233019.1.
- Glyceraldehyde 3-phosphate + Nicotinamide adenine dinucleotide + Phosphate ⇌ 3-Phospho-D-glyceroyl phosphate + H+ + Nicotinamide adenine dinucleotide - reduced in the cytosol. Glyceraldehyde-3-phosphate dehydrogenase (EC 1.2.1.59), encoded by WP_014232584.1 or WP_020334051.1 or WP_020334141.1.
- 3-Phospho-D-glyceroyl phosphate + H+ + Nicotinamide adenine dinucleotide phosphate - reduced → Glyceraldehyde 3-phosphate + Nicotinamide adenine dinucleotide phosphate + Phosphate in the cytosol. Glyceraldehyde-3-phosphate dehydrogenase (NAD(P)+) (phosphorylating) (EC 1.2.1.59), encoded by WP_020334051.1.
- D-Fructose 1,6-bisphosphate ⇌ Dihydroxyacetone phosphate + Glyceraldehyde 3-phosphate in the cytosol. Fructose-bisphosphate aldolase (EC 4.1.2.13), encoded by WP_014233018.1.
- Dihydroxyacetone phosphate ⇌ Glyceraldehyde 3-phosphate in the cytosol. Triose-phosphate isomerase (EC 5.3.1.1), encoded by WP_020335791.1.
- D-Fructose 1,6-bisphosphate + H2O → D-Fructose 6-phosphate + Phosphate in the cytosol. Fructose-bisphosphatase (EC 3.1.3.11), encoded by WP_020335825.1 or WP_024372772.1.
- ATP + D-Fructose 6-phosphate → ADP + D-Fructose 1,6-bisphosphate + H+ in the cytosol. Phosphofructokinase (EC 2.7.1.11), encoded by WP_014233238.1.
- D-Glucose 6-phosphate ⇌ D-Fructose 6-phosphate in the cytosol. Glucose-6-phosphate isomerase (EC 5.3.1.9), encoded by WP_020334604.1.
- D-Glucose 6-phosphate + H2O → D-Glucose + Phosphate in the cytosol. Glucose-6-phosphate phosphatase (EC 3.1.3.9), encoded by WP_020335081.1.
- ATP + D-Glucose → ADP + D-Glucose 6-phosphate + H+ in the cytosol. Hexokinase (D-glucose:ATP) (EC 2.7.1.2), encoded by WP_014232474.1 or WP_020333369.1 or WP_020335259.1.
- Glycogen → Branching glycogen in the cytosol. 1,4-alpha-glucan branching enzyme (glycogen -> bglycogen) (EC 2.4.1.18), encoded by WP_020333473.1.
- Branching glycogen + Phosphate → D-Glucose 1-phosphate in the cytosol. Glycogen phosphorylase (EC 2.4.1.1), encoded by WP_020333475.1.
- ATP + D-Glucose 1-phosphate + H+ → ADPglucose + Diphosphate in the cytosol. Glucose-1-phosphate adenylyltransferase (EC 2.7.7.27), encoded by WP_014231328.1 or WP_020334926.1.
- ADPglucose → ADP + Glycogen + H+ in the cytosol. Glycogen synthase (ADPGlc) (EC 2.4.1.21), encoded by WP_020332873.1 or WP_020335723.1.
- Glycogen + Phosphate → D-Glucose 1-phosphate in the cytosol. Glycogen phosphorylase, encoded by WP_020333473.1 or WP_020333475.1.
- Branching glycogen → Glycogen in the cytosol. Glycogen debranching enzyme (bglycogen -> glycogen) (EC 2.4.1.18), encoded by WP_020333485.1.